Lipid IV(A) biosynthesis in Steroidobacter agaridevorans

Class: Glycolipid biosynthesis. Proteins placed by automatic annotation (unreviewed entries).

Sub-pathway: lipid IV(A) from (3R)-3-hydroxytetradecanoyl-[acyl-carrier-protein] and UDP-N-acetyl-alpha-D-glucosamine
Step 1 of 6: acyl-[acyl-carrier-protein]--UDP-N-acetylglucosamine O-acyltransferase (EC 2.3.1.129). Genes: lpxA (GCM10011487_27510, A0A829YD31)
  a (3R)-hydroxyacyl-[ACP] + UDP-N-acetyl-alpha-D-glucosamine = a UDP-3-O-[(3R)-3-hydroxyacyl]-N-acetyl-alpha-D-glucosamine + holo-[ACP] [RHEA:67812]
Step 2 of 6: UDP-3-O-acyl-N-acetylglucosamine deacetylase (EC 3.5.1.108). Genes: lpxC (GCM10011487_33970, A0A829YDP8)
  a UDP-3-O-[(3R)-3-hydroxyacyl]-N-acetyl-alpha-D-glucosamine + H2O = a UDP-3-O-[(3R)-3-hydroxyacyl]-alpha-D-glucosamine + acetate [RHEA:67816]
Step 4 of 6: UDP-2,3-diacylglucosamine diphosphatase (EC 3.6.1.54). Genes: lpxH (GCM10011487_17370, A0A829Y8V1)
  UDP-2-N,3-O-bis[(3R)-3-hydroxytetradecanoyl]-alpha-D-glucosamine + H2O = 2-N,3-O-bis[(3R)-3-hydroxytetradecanoyl]-alpha-D-glucosaminyl 1-phosphate + UMP + 2 H(+) [RHEA:25213]
Step 6 of 6: tetraacyldisaccharide 4'-kinase (EC 2.7.1.130). Genes: lpxK (GCM10011487_28220, A0A829YDR7)
  a lipid A disaccharide + ATP = a lipid IVA + ADP + H(+) [RHEA:67840]
